Oxidative phosphorylation in Simocephalus serrulatus

Class: Energy metabolism. Proteins placed by automatic annotation (unreviewed entries).

Member: cytochrome-c oxidase (EC 7.1.1.9). Genes: COI (B6D3C2)
  4 Fe(II)-[cytochrome c] + O2 + 8 H(+)(in) = 4 Fe(III)-[cytochrome c] + 2 H2O + 4 H(+)(out) [RHEA:11436]
